A KEGG organism pathway
Organism: Psychroserpens ponticola (Prokaryotes > Bacteria > Bacteroidota > Psychroserpens)
Projected from a reference pathway through KEGG orthologs, so not all of it need apply to this organism.

## Genes
* MUN68_013755: WecB/TagA/CpsF family glycosyltransferase [K02852; EC 2.4.1.180]
* MUN68_003300: MBOAT family protein [K19294]
* MUN68_003340: MBOAT family protein [K19294]
* MUN68_003370: MBOAT family protein [K19294]
* MUN68_005505: MBOAT family protein [K19294]
* MUN68_006250: MBOAT family protein [K19294]
* MUN68_015710: MBOAT family protein [K19294]

Name of this pathway: Exopolysaccharide biosynthesis - Psychroserpens ponticola
KEGG pathway ppon00543
Class: Metabolism > Glycan biosynthesis and metabolism
